Organism: Setaria italica
Source: MapMan bin assignment (PLAZA 5.0)

Genes assigned to this bin (4):
Seita.1G319200, Seita.2G399500, Seita.4G098000, Seita.5G251000

MapMan bin: Lipid metabolism > sphingolipid biosynthesis > sphingobase hydroxylase (SBH)
Identifier: 5.4.4
Parent bin: Lipid metabolism > sphingolipid biosynthesis
